Pathway: beta-Alanine metabolism - Sphingomonas sediminicola
KEGG pathway ssed00410
Organism: Sphingomonas sediminicola (Prokaryotes > Bacteria > Alphaproteobacteria > Sphingomonas)
Derived from the reference map by orthology, which does not show that the pathway is active here.
Class: Metabolism > Metabolism of other amino acids

## Reactions
- Propenoyl-CoA <=> 3-Hydroxypropionyl-CoA. 3-Hydroxypropionyl-CoA <=> Propenoyl-CoA + H2O (R03045, EC 4.2.1.17). Catalysed by enoyl-CoA hydratase: H9L14_00845.
- 3-Oxopropanoate => Acetyl-CoA. 3-Oxopropanoate + CoA + NAD+ <=> Acetyl-CoA + CO2 + NADH + H+ (R00705, EC 1.2.1.18, 1.2.1.27). Catalysed by malonate-semialdehyde dehydrogenase (acetylating) / methylmalonate-semialdehyde dehydrogenase: H9L14_09770.
- 3-Oxopropanoate => Acetyl-CoA. 3-Oxopropanoate + CoA + NADP+ <=> Acetyl-CoA + CO2 + NADPH + H+ (R00706, EC 1.2.1.18). Catalysed by malonate-semialdehyde dehydrogenase (acetylating) / methylmalonate-semialdehyde dehydrogenase: H9L14_09770.
